Protein modification > phosphorylation > TKL protein kinase superfamily > protein kinase (CrlRLK1)
Coffea canephora, MapMan bin assignment (PLAZA 5.0)

Identifier: 18.4.1.16
Parent bin: Protein modification > phosphorylation > TKL protein kinase superfamily

Genes assigned to this bin (23):
Cc00_g00990, Cc00_g13410, Cc00_g13430, Cc01_g12080, Cc01_g21570, Cc02_g02440, Cc02_g08370, Cc02_g08580, Cc02_g10100, Cc02_g10180, Cc02_g10190, Cc02_g10200, Cc02_g17220, Cc03_g00840, Cc04_g14390, Cc06_g00290, Cc06_g19780, Cc06_g20000, Cc07_g04390, Cc07_g18870, Cc09_g07880, Cc11_g04990, Cc11_g05000
